Organism: Beta vulgaris subsp. vulgaris
Source: MapMan bin assignment (MapMan store resource 534)

Polypeptide (18):
bv5_114780_kdtp, bv_001870_wzao, bv1_000970_ndes, bv8_184520_gnsk, bv3_062340_hpte, bv7_169050_omxa, bv5_114770_nmch, bv5_114760_kzjz, bv1_016120_hzsp, bv1_015340_gfmt, bv1_016100_memx, bv6_127650_uios, bv1_000980_ohtg, bv9_214750_icra, bv7_169070_icxf, bv9_214730_xhsg, bv7_169080_scmp, bv4_073420_sahn

MapMan bin: Phytohormone action > signalling peptides > CRP (cysteine-rich-peptide) category > GASA/GAST-peptide activity
Identifier: 11.10.2.1
Parent bin: Phytohormone action > signalling peptides > CRP (cysteine-rich-peptide) category
Child terms with annotated genes: Phytohormone action > signalling peptides > CRP (cysteine-rich-peptide) category > GASA/GAST-peptide activity > GASA-precursor polypeptide (18)
